A KEGG organism pathway
Organism: Undibacterium sp. KW1 (Prokaryotes > Bacteria > Betaproteobacteria > Undibacterium)
The steps and any description are KEGG's general ones. This genome's genes are matched to them by orthology.

[Reaction sequence 1]
1. D-Ribulose 5-phosphate <=> D-Arabinose 5-phosphate. D-Arabinose 5-phosphate <=> D-Ribulose 5-phosphate (R01530, EC 5.3.1.13). Catalysed by arabinose-5-phosphate isomerase: UNDKW_0527.
2. D-Arabinose 5-phosphate => 3-Deoxy-D-manno-octulosonate 8-phosphate. 3-Deoxy-D-manno-octulosonate 8-phosphate + Orthophosphate <=> Phosphoenolpyruvate + D-Arabinose 5-phosphate + H2O (R03254, EC 2.5.1.55). Catalysed by 2-dehydro-3-deoxyphosphooctonate aldolase (KDO 8-P synthase): kdsA (UNDKW_4628).
3. 3-Deoxy-D-manno-octulosonate 8-phosphate => 3-Deoxy-D-manno-octulosonate. 3-Deoxy-D-manno-octulosonate 8-phosphate + H2O <=> 3-Deoxy-D-manno-octulosonate + Orthophosphate (R03350, EC 3.1.3.45). Catalysed by 3-deoxy-D-manno-octulosonate 8-phosphate phosphatase (KDO 8-P phosphatase): UNDKW_0526.
4. 3-Deoxy-D-manno-octulosonate => CMP-3-deoxy-D-manno-octulosonate. CTP + 3-Deoxy-D-manno-octulosonate <=> Diphosphate + CMP-3-deoxy-D-manno-octulosonate (R03351, EC 2.7.7.38). Catalysed by 3-deoxy-manno-octulosonate cytidylyltransferase (CMP-KDO synthetase): kdsB (UNDKW_1548).

[Reaction sequence 2]
1. D-Glucose 1-phosphate => dTDP-glucose. dTTP + D-Glucose 1-phosphate <=> Diphosphate + dTDP-glucose (R02328, EC 2.7.7.24). Catalysed by glucose-1-phosphate thymidylyltransferase: rmlA (UNDKW_4611).
2. dTDP-glucose => dTDP-4-oxo-6-deoxy-D-glucose. dTDP-glucose <=> dTDP-4-oxo-6-deoxy-D-glucose + H2O (R06513, EC 4.2.1.46). Catalysed by dTDP-glucose 4,6-dehydratase: rmlB (UNDKW_4610).
3. dTDP-4-oxo-6-deoxy-D-glucose <=> dTDP-4-dehydro-beta-L-rhamnose (R06514, EC 5.1.3.13). Catalysed by dTDP-4-dehydrorhamnose 3,5-epimerase: rfbC-2 (UNDKW_2251), rmlC (UNDKW_4612).
4. dTDP-4-dehydro-beta-L-rhamnose => dTDP-L-rhamnose. dTDP-L-rhamnose + NADP+ <=> dTDP-4-dehydro-beta-L-rhamnose + NADPH + H+ (R02777, EC 1.1.1.133). Catalysed by dTDP-4-dehydrorhamnose reductase: UNDKW_4613.

[Reaction sequence 3]
1. UDP-N-acetyl-alpha-D-glucosamine => UDP-2-acetamido-4-dehydro-2,6-dideoxyglucose. UDP-N-acetyl-alpha-D-glucosamine <=> UDP-2-acetamido-4-dehydro-2,6-dideoxyglucose + H2O (R10266, EC 4.2.1.135). Catalysed by UDP-N-acetylglucosamine 4,6-dehydratase: wbfY (UNDKW_4621).
2. UDP-2-acetamido-4-dehydro-2,6-dideoxyglucose => UDP-2-acetamido-2,6-dideoxy-alpha-D-glucose. UDP-2-acetamido-4-dehydro-2,6-dideoxyglucose + NADPH + H+ <=> UDP-2-acetamido-2,6-dideoxy-alpha-D-glucose + NADP+ (R12556, EC 1.1.1.426). Catalysed by UDP-N-acetyl-alpha-D-quinovosamine dehydrogenase: UNDKW_4619. Alternatively: UDP-2-acetamido-4-dehydro-2,6-dideoxyglucose + NADH + H+ <=> UDP-2-acetamido-2,6-dideoxy-alpha-D-glucose + NAD+ (R12760, EC 1.1.1.426). Catalysed by UDP-N-acetyl-alpha-D-quinovosamine dehydrogenase: UNDKW_4619.

[Reaction sequence 4]
1. GDP-mannose => GDP-4-dehydro-6-deoxy-D-mannose. GDP-mannose <=> GDP-4-dehydro-6-deoxy-D-mannose + H2O (R00888, EC 4.2.1.47). Catalysed by GDPmannose 4,6-dehydratase: gmd (UNDKW_5288).
2. GDP-4-dehydro-6-deoxy-D-mannose => GDP-6-deoxy-D-talose. GDP-6-deoxy-D-talose + NAD+ <=> GDP-4-dehydro-6-deoxy-D-mannose + NADH + H+ (R03396, EC 1.1.1.135). Catalysed by GDP-6-deoxy-D-talose 4-dehydrogenase: UNDKW_5287. Alternatively: GDP-6-deoxy-D-talose + NADP+ <=> GDP-4-dehydro-6-deoxy-D-mannose + NADPH + H+ (R03398, EC 1.1.1.135). Catalysed by GDP-6-deoxy-D-talose 4-dehydrogenase: UNDKW_5287.

[Reaction sequence 5 (genes listed for only part of it)]
1. Sedoheptulose 7-phosphate <=> D-glycero-beta-D-manno-Heptose 7-phosphate (R05645, EC 5.3.1.28). Catalysed by D-sedoheptulose 7-phosphate isomerase: gmhA (UNDKW_5250).
2. D-glycero-beta-D-manno-Heptose 7-phosphate => D-glycero-beta-D-manno-Heptose 1,7-bisphosphate. ATP + D-glycero-beta-D-manno-Heptose 7-phosphate <=> ADP + D-glycero-beta-D-manno-Heptose 1,7-bisphosphate (R05646, EC 2.7.1.167). Catalysed by D-glycero-beta-D-manno-heptose-7-phosphate kinase: waaE (UNDKW_3493).
3. D-glycero-beta-D-manno-Heptose 1,7-bisphosphate => D-glycero-beta-D-manno-Heptose 1-phosphate. D-glycero-beta-D-manno-Heptose 1,7-bisphosphate + H2O <=> D-glycero-beta-D-manno-Heptose 1-phosphate + Orthophosphate (R05647, EC 3.1.3.82). Catalysed by D-glycero-D-manno-heptose 1,7-bisphosphate phosphatase: UNDKW_1193.
4. D-glycero-beta-D-manno-Heptose 1-phosphate => ADP-D-glycero-beta-D-manno-heptose. ATP + D-glycero-beta-D-manno-Heptose 1-phosphate <=> Diphosphate + ADP-D-glycero-beta-D-manno-heptose (R05644, EC 2.7.7.70). Catalysed by D-glycero-beta-D-manno-heptose 1-phosphate adenylyltransferase: UNDKW_5022.
5. ADP-D-glycero-beta-D-manno-heptose => ADP-L-glycero-beta-D-manno-heptose. Reaction R05176. No gene is listed for this step.

[Reaction sequence 6 (genes listed for only part of it)]
1. D-Glucose 1-phosphate <=> CDP-glucose. CTP + D-Glucose 1-phosphate <=> Diphosphate + CDP-glucose (R00956, EC 2.7.7.33). Catalysed by glucose-1-phosphate cytidylyltransferase: rfbF (UNDKW_2249).
2. CDP-glucose => CDP-4-dehydro-6-deoxy-D-glucose. CDP-glucose <=> CDP-4-dehydro-6-deoxy-D-glucose + H2O (R02426, EC 4.2.1.45). Catalysed by CDP-glucose 4,6-dehydratase: rfbG (UNDKW_2250).
3. CDP-4-dehydro-6-deoxy-D-glucose => CDP-4-dehydro-3,6-dideoxy-D-glucose. CDP-4-dehydro-3,6-dideoxy-D-glucose + NAD+ + H2O <=> CDP-4-dehydro-6-deoxy-D-glucose + NADH + H+ (R03391, EC 1.17.1.1). Catalysed by CDP-4-dehydro-6-deoxyglucose reductase, E3: UNDKW_1347. Alternatively: CDP-4-dehydro-3,6-dideoxy-D-glucose + NADP+ + H2O <=> CDP-4-dehydro-6-deoxy-D-glucose + NADPH + H+ (R03392, EC 1.17.1.1). Catalysed by CDP-4-dehydro-6-deoxyglucose reductase, E3: UNDKW_1347.
4. CDP-4-dehydro-3,6-dideoxy-D-glucose => CDP-abequose. Reaction R08711. No gene is listed for this step.

[Reaction sequence 7 (genes listed for only part of it)]
1. UDP-glucose => UDP-glucuronate. UDP-glucose + H2O + 2 NAD+ <=> UDP-glucuronate + 2 NADH + 2 H+ (R00286, EC 1.1.1.22). Catalysed by UDPglucose 6-dehydrogenase: udg2 (UNDKW_3494).
2. UDP-glucuronate => UDP-L-Ara4O. Reaction R07658. No gene is listed for this step.
3. UDP-L-Ara4O => UDP-L-Ara4N. Reaction R07659. No gene is listed for this step.
4. UDP-L-Ara4N => UDP-L-Ara4FN. Reaction R07660. No gene is listed for this step.
5. UDP-L-Ara4FN => Undecaprenyl phosphate alpha-L-Ara4FN. UDP-L-Ara4FN + di-trans,poly-cis-Undecaprenyl phosphate <=> Undecaprenyl phosphate alpha-L-Ara4FN + UDP (R07661, EC 2.4.2.53). Catalysed by undecaprenyl-phosphate 4-deoxy-4-formamido-L-arabinose transferase: UNDKW_2394.
6. Undecaprenyl phosphate alpha-L-Ara4FN => Undecaprenyl phosphate alpha-L-Ara4N. Undecaprenyl phosphate alpha-L-Ara4FN + H2O <=> Undecaprenyl phosphate alpha-L-Ara4N + Formate (R07662, EC 3.5.1.-). Catalysed by undecaprenyl phosphate-alpha-L-ara4FN deformylase: UNDKW_2391.

[Reaction sequence 8 (genes listed for only part of it)]
1. Sedoheptulose 7-phosphate <=> D-glycero-alpha-D-manno-Heptose 7-phosphate (R09769, EC 5.3.1.28). Catalysed by D-sedoheptulose 7-phosphate isomerase: gmhA.
2. D-glycero-alpha-D-manno-Heptose 7-phosphate => D-glycero-alpha-D-manno-Heptose 1,7-bisphosphate. Reaction R09770. No gene is listed for this step.
3. D-glycero-alpha-D-manno-Heptose 1,7-bisphosphate => D-glycero-alpha-D-manno-Heptose 1-phosphate. D-glycero-alpha-D-manno-Heptose 1,7-bisphosphate + H2O <=> D-glycero-alpha-D-manno-Heptose 1-phosphate + Orthophosphate (R09771, EC 3.1.3.83). Catalysed by D-glycero-D-manno-heptose 1,7-bisphosphate phosphatase: UNDKW_1193.
4. D-glycero-alpha-D-manno-Heptose 1-phosphate => GDP-D-glycero-alpha-D-manno-heptose. Reaction R09772. No gene is listed for this step.

[Further reactions]
- UDP-N-acetyl-alpha-D-glucosamine <=> UDP-N-acetyl-D-mannosamine (R00420, EC 5.1.3.14). Catalysed by UDP-N-acetylglucosamine 2-epimerase (non-hydrolysing): wecB (UNDKW_2127).
- D-Mannose 1-phosphate <=> GDP-mannose. GTP + D-Mannose 1-phosphate <=> Diphosphate + GDP-mannose (R00885, EC 2.7.7.13). Catalysed by mannose-1-phosphate guanylyltransferase / mannose-6-phosphate isomerase: UNDKW_5282.
- D-Glucose 1-phosphate <=> UDP-glucose. UTP + D-Glucose 1-phosphate <=> Diphosphate + UDP-glucose (R00289, EC 2.7.7.9). Catalysed by UTP--glucose-1-phosphate uridylyltransferase: galU (UNDKW_2497).
- N-Acetyl-alpha-D-glucosamine 1-phosphate => UDP-N-acetyl-alpha-D-glucosamine. UTP + N-Acetyl-alpha-D-glucosamine 1-phosphate <=> Diphosphate + UDP-N-acetyl-alpha-D-glucosamine (R00416, EC 2.7.7.23). Catalysed by bifunctional UDP-N-acetylglucosamine pyrophosphorylase / glucosamine-1-phosphate N-acetyltransferase: glmU (UNDKW_0175).

[Compounds on the reference map, across all species]
UDP-glucose; UDP-N-acetyl-alpha-D-glucosamine; GDP-mannose; D-Glucose 1-phosphate; CMP-N-acetylneuraminate; UDP-glucuronate; D-Ribulose 5-phosphate; UDP-N-acetyl-D-galactosamine; N-Acetylneuraminate; D-Mannose 6-phosphate; GDP-L-fucose; CDP-glucose; D-Mannose 1-phosphate; N-Acetyl-D-mannosamine; dTDP-4-dehydro-beta-L-rhamnose; dTDP-glucose; Ferricytochrome b5; Ferrocytochrome b5; D-Arabinose 5-phosphate; UDP-N-acetyl-D-mannosamine; 3-Deoxy-D-manno-octulosonate; CDP-4-dehydro-6-deoxy-D-glucose; GDP-4-dehydro-6-deoxy-D-mannose; CDP-abequose; UDP-L-rhamnose; UDP-L-iduronate; GDP-6-deoxy-D-talose; GDP-6-deoxy-D-mannose; dTDP-6-deoxy-beta-L-talose; dTDP-L-rhamnose; N-Glycoloyl-neuraminate; CDP-3,6-dideoxy-D-glucose; CDP-3,6-dideoxy-D-mannose; CMP-N-glycoloylneuraminate; UDP-4-dehydro-6-deoxy-D-glucose; CMP-3-deoxy-D-manno-octulosonate; N-Acetyl-D-mannosamine 6-phosphate; dTDP-4-amino-4,6-dideoxy-D-glucose; CDP-4-dehydro-3,6-dideoxy-D-glucose; dTDP-4-amino-4,6-dideoxy-D-galactose; 3-Deoxy-D-manno-octulosonate 8-phosphate; N-Acetyl-alpha-D-glucosamine 1-phosphate; UDP-N-acetyl-2-amino-2-deoxy-D-glucuronate; UDP-2-acetamido-4-dehydro-2,6-dideoxyglucose; UDP-2-acetamido-4-amino-2,4,6-trideoxy-alpha-D-glucose; Sedoheptulose 7-phosphate; dTDP-4-acetamido-4,6-dideoxy-D-glucose; UDP-N-acetyl-D-mannosaminouronate; N-Acetylneuraminate 9-phosphate; ADP-D-glycero-beta-D-manno-heptose; ADP-L-glycero-beta-D-manno-heptose; dTDP-D-fucose; D-glycero-beta-D-manno-Heptose 7-phosphate; D-glycero-beta-D-manno-Heptose 1-phosphate; D-glycero-beta-D-manno-Heptose 1,7-bisphosphate; dTDP-4-oxo-6-deoxy-D-glucose; dTDP-3-oxo-6-deoxy-D-glucose; dTDP-3-amino-3,6-dideoxy-D-glucose; UDP-N-acetyl-D-galactosaminuronic acid; UDP-L-Ara4N; UDP-L-Ara4FN; UDP-L-Ara4O; Undecaprenyl phosphate alpha-L-Ara4FN; Undecaprenyl phosphate alpha-L-Ara4N; CDP-4-dehydro-3,6-dideoxy-D-glucose epimer; CDP-ascarylose; UDP-4-keto-rhamnose; UDP-2,3-diacetamido-2,3-dideoxy-alpha-D-glucuronate; UDP-2,3-diacetamido-2,3-dideoxy-alpha-D-mannuronate; UDP-2-acetamido-2,6-dideoxy-beta-L-arabino-hexos-4-ulose; D-glycero-alpha-D-manno-Heptose 7-phosphate; D-glycero-alpha-D-manno-Heptose 1,7-bisphosphate; D-glycero-alpha-D-manno-Heptose 1-phosphate; GDP-D-glycero-alpha-D-manno-heptose; dTDP-3-amino-3,6-dideoxy-alpha-D-galactopyranose; dTDP-3-dehydro-6-deoxy-alpha-D-galactopyranose; UDP-4-amino-4,6-dideoxy-N-acetyl-beta-L-altrosamine; UDP-2,4-bis(acetamido)-2,4,6-trideoxy-beta-L-altropyranose; 2,4-Bis(acetamido)-2,4,6-trideoxy-beta-L-altropyranose; Pseudaminic acid; CMP-pseudaminic acid; dTDP-3-acetamido-3,6-dideoxy-alpha-D-galactopyranose; UDP-N,N'-diacetylbacillosamine; UDP-2-acetamido-3-amino-2,3-dideoxy-alpha-D-glucuronate; UDP-2-acetamido-2-deoxy-alpha-D-ribo-hex-3-uluronate; dTDP-4-acetamido-4,6-dideoxy-alpha-D-galactose; N,N'-Diacetyllegionaminate; CMP-N,N'-diacetyllegionaminate; 2,4-Diacetamido-2,4,6-trideoxy-D-mannopyranose; GDP-4-dehydro-3,6-dideoxy-alpha-D-mannose; GDP-beta-L-colitose; GDP-4-amino-4,6-dideoxy-alpha-D-mannose; GDP-4-acetamido-4,6-dideoxy-alpha-D-mannose; dTDP-alpha-D-fucofuranose; UDP-2-acetamido-2,6-dideoxy-beta-L-talose; UDP-2-acetamido-2,6-dideoxy-beta-L-lyxo-4-hexulose; UDP-N-acetyl-beta-L-fucosamine; 3-Deoxy-D-glycero-D-galacto-non-2-ulopyranosonate; 3-Deoxy-D-glycero-D-galacto-non-2-ulopyranosonate 9-phosphate; CMP-3-deoxy-D-glycero-D-galacto-non-2-ulopyranosonate; UDP-2-acetamido-2-deoxy-alpha-D-galacturonamide; UDP-2,3-dideoxy-2-acetamido-3-acetamidino-alpha-D-mannuronic acid; UDP-2-acetamido-4-(D-alanylamino)-2,4,6-trideoxy-alpha-D-glucopyranose; UDP-2-acetamido-4-(D-alanylamino)-2,4,6-trideoxy-alpha-D-mannopyranose; 2-Acetamido-4-(D-alanylamino)-2,4,6-trideoxy-D-mannopyranose; 5-N-Acetyl-7-N-(D-alanyl)-legionaminic acid; CMP-5-N-acetyl-7-N-(D-alanyl)-legionaminic acid; UDP-2,4-diacetamido-2,4,6-trideoxy-beta-L-idose; UDP-2,4-diacetamido-2,4,6-trideoxy-beta-L-gulose; 2,4-Diacetamido-2,4,6-trideoxy-beta-L-gulose; 5,7-Diacetamido-3,5,7,9-tetradeoxy-L-glycero-D-galacto-non-2-ulosonic acid; CMP-5,7-diacetamido-3,5,7,9-tetradeoxy-L-glycero-D-galacto-non-2-ulosonic acid; dTDP-3-acetamido-3,6-dideoxy-alpha-D-glucose; UDP-2-acetamido-2,6-dideoxy-alpha-D-galactose; UDP-2-acetamido-2,6-dideoxy-alpha-D-glucose; UDP-2,6-dideoxy-2-acetamidino-beta-L-galactose; UDP-4-amino-4,6-dideoxy-N-acetyl-beta-L-idosamine; GDP-N-formyl-alpha-D-perosamine; UDP-2-acetamido-4-amino-2,4,6-trideoxy-D-galactose; UDP-2-acetamido-2-deoxy-L-altruronic acid; UDP-N-acetyl-alpha-D-xylosamine; UDP-yelosamine

This pathway is O-Antigen nucleotide sugar biosynthesis - Undibacterium sp. KW1.
KEGG pathway und00541
Class: Metabolism > Glycan biosynthesis and metabolism

[Modules complete in this genome]
- CMP-KDO biosynthesis, ribulose-5P => CMP-KDO (M00063)
- dTDP-L-Rha biosynthesis, Glc-1P => dTDP-L-Rha (M00793)
- UDP-QuiNAc biosynthesis, UDP-GlcNAc => UDP-QuiNAc (M01009)
- GDP-6-deoxy-Tal biosynthesis, GDP-Man => GDP-6-deoxy-Tal (M01019)

[Related pathways]
- Pentose phosphate pathway; Fructose and mannose metabolism; Amino sugar and nucleotide sugar metabolism; Lipopolysaccharide biosynthesis
